Pentose phosphate pathway in Flagellimonas zhangzhouensis

Class: Carbohydrate degradation. Proteins placed by automatic annotation (unreviewed entries).

Sub-pathway: D-glyceraldehyde 3-phosphate and beta-D-fructose 6-phosphate from D-ribose 5-phosphate and D-xylulose 5-phosphate (non-oxidative stage)
Step 2 of 3: transaldolase (EC 2.2.1.2). Genes: tal (SAMN04487892_0909, A0A1H2S367)
  D-sedoheptulose 7-phosphate + D-glyceraldehyde 3-phosphate = D-erythrose 4-phosphate + beta-D-fructose 6-phosphate [RHEA:17053]

Sub-pathway: D-ribulose 5-phosphate from D-glucose 6-phosphate (oxidative stage)
Step 1 of 3: glucose-6-phosphate dehydrogenase (NADP(+)) (EC 1.1.1.49); glucose-6-phosphate dehydrogenase [NAD(P)(+)] (EC 1.1.1.363). Genes: zwf (SAMN04487892_0789, A0A1H2RSR6)
  D-glucose 6-phosphate + NADP(+) = 6-phospho-D-glucono-1,5-lactone + NADPH + H(+) [RHEA:15841]
Step 2 of 3: 6-phosphogluconolactonase (EC 3.1.1.31). Genes: pgl (SAMN04487892_0790, A0A1H2RST9)
  6-phospho-D-glucono-1,5-lactone + H2O = 6-phospho-D-gluconate + H(+) [RHEA:12556]
Step 3 of 3: phosphogluconate dehydrogenase (NADP(+)-dependent, decarboxylating) (EC 1.1.1.44). Genes: SAMN04487892_0788 (A0A1H2RSQ7)
  6-phospho-D-gluconate + NADP(+) = D-ribulose 5-phosphate + CO2 + NADPH [RHEA:10116]
